Organism: Aegilops tauschii
Source: MapMan bin assignment (PLAZA 5.0)

Genes assigned to this bin (1):
- AET6Gv20153200

MapMan bin: Cytoskeleton organisation > microtubular network > microtubule Tubulin heterodimer formation > Augmin gamma-Tubulin Ring Complex recruiting complex > component AUG4
Identifier: 20.1.2.2.4
Parent bin: Cytoskeleton organisation > microtubular network > microtubule Tubulin heterodimer formation > Augmin gamma-Tubulin Ring Complex recruiting complex
